# RNA processing > organelle machinery > RNA homeostasis > ribonuclease activities > phosphorolytic exoribonuclease (PNP)

Organism: Cucumis sativus
Source: MapMan bin assignment (MapMan store resource 536)

Genes assigned to this bin (2):
- csav3_3g040620
- csav3_3g042650

Identifier: 16.6.3.1.4
Parent bin: RNA processing > organelle machinery > RNA homeostasis > ribonuclease activities
